Organism: Halohasta litchfieldiae. Proteins placed by automatic annotation (unreviewed entries).

Member: glycine hydroxymethyltransferase (EC 2.1.2.1). Genes: glyA (SAMN05444271_10210, A0A1H6RIC0)
  (6R)-5,10-methylene-5,6,7,8-tetrahydrofolate + glycine + H2O = (6S)-5,6,7,8-tetrahydrofolate + L-serine [RHEA:15481]
Member: methenyltetrahydrofolate cyclohydrolase (EC 3.5.4.9); methylenetetrahydrofolate dehydrogenase (NADP(+)) (EC 1.5.1.5). Genes: folD (SAMN05444271_1027, A0A1H6R8L3)
  (6R)-5,10-methenyltetrahydrofolate + H2O = (6R)-10-formyltetrahydrofolate + H(+) [RHEA:23700]
  (6R)-5,10-methylene-5,6,7,8-tetrahydrofolate + NADP(+) = (6R)-5,10-methenyltetrahydrofolate + NADPH [RHEA:22812]

Pathway: tetrahydrofolate interconversion (one-carbon metabolism) in Halohasta litchfieldiae.
